RNA processing > pre-mRNA splicing > U2-type-intron-specific major spliceosome > U4/U6 U5 small nuclear ribonucleoprotein particle (snRNP) > protein factor (SNU23)
Secale cereale, MapMan bin assignment (PLAZA 5.0)

Identifier: 16.2.1.5.2
Parent bin: RNA processing > pre-mRNA splicing > U2-type-intron-specific major spliceosome > U4/U6 U5 small nuclear ribonucleoprotein particle (snRNP)

Genes assigned to this bin (4):
GWHGASIY006037 GWHGASIY011398 GWHGASIY037420 GWHGASIY037423
